# Protein homeostasis > protein quality control > ribosome-associated chaperone activities > NAC chaperone heterodimer > subunit beta

Organism: Eucalyptus grandis
Source: MapMan bin assignment (PLAZA 5.0)

Genes assigned to this bin (3):
- LOC104416256 (basic transcription factor 3)
- LOC104425869 (basic transcription factor 3)
- LOC104456416 (nascent polypeptide-associated complex subunit beta)

Identifier: 19.1.2.1.2
Parent bin: Protein homeostasis > protein quality control > ribosome-associated chaperone activities > NAC chaperone heterodimer
